DTTP biosynthesis in Bos indicus x Bos taurus

Class: Pyrimidine metabolism. Proteins placed by automatic annotation (unreviewed entries).

Member: thymidylate synthase (EC 2.1.1.45). Genes: TYMS (A0A4W2BSR1)
  dUMP + (6R)-5,10-methylene-5,6,7,8-tetrahydrofolate = 7,8-dihydrofolate + dTMP [RHEA:12104]
Other members. Genes: TYMS (A0A4W2DWI7)
